# Chromatin organisation > nucleosome remodeling > ISWI chromatin remodeling complexes > ISWI-CDD complex > component DDR

Organism: Asparagus officinalis
Source: MapMan bin assignment (PLAZA 5.0)

Genes assigned to this bin (6):
- evm.TU.AsparagusV1_01.2195.V1.1
- evm.TU.AsparagusV1_01.3076.V1.1
- evm.TU.AsparagusV1_01.3077.V1.1
- evm.TU.AsparagusV1_02.926.V1.1
- evm.TU.AsparagusV1_03.2787.V1.1
- evm.TU.AsparagusV1_06.1061.V1.1

Identifier: 12.4.2.4.1
Parent bin: Chromatin organisation > nucleosome remodeling > ISWI chromatin remodeling complexes > ISWI-CDD complex
